A KEGG organism pathway
Organism: Microlunatus phosphovorus (Prokaryotes > Bacteria > Actinomycetota > Microlunatus)
Derived from the reference map by orthology, which does not show that the pathway is active here.

Reactions
- L-Aspartate => 4-Phospho-L-aspartate. ATP + L-Aspartate <=> ADP + 4-Phospho-L-aspartate (R00480, EC 2.7.2.4). Catalysed by aspartate kinase: ask (MLP_50330).
- Sulfate => Adenylyl sulfate. ATP + Sulfate <=> Diphosphate + Adenylyl sulfate (R00529, EC 2.7.7.4). Catalysed by sulfate adenylyltransferase subunit 1: cysN (MLP_23340), cysN (MLP_49100); sulfate adenylyltransferase subunit 2: cysD (MLP_23350), cysD (MLP_49110).
- Pyruvate + L-Aspartate 4-semialdehyde => (2S,4S)-4-Hydroxy-2,3,4,5-tetrahydrodipicolinate. L-Aspartate 4-semialdehyde + Pyruvate <=> (2S,4S)-4-Hydroxy-2,3,4,5-tetrahydrodipicolinate + H2O (R10147, EC 4.3.3.7). Catalysed by 4-hydroxy-tetrahydrodipicolinate synthase: dapA (MLP_19990), dapA (MLP_42970).
- (2S,4S)-4-Hydroxy-2,3,4,5-tetrahydrodipicolinate => 2,3,4,5-Tetrahydrodipicolinate. 2,3,4,5-Tetrahydrodipicolinate + NAD+ + H2O <=> (2S,4S)-4-Hydroxy-2,3,4,5-tetrahydrodipicolinate + NADH + H+ (R04198, EC 1.17.1.8). Catalysed by 4-hydroxy-tetrahydrodipicolinate reductase: dapB (MLP_15890).
- (2S,4S)-4-Hydroxy-2,3,4,5-tetrahydrodipicolinate => 2,3,4,5-Tetrahydrodipicolinate. 2,3,4,5-Tetrahydrodipicolinate + NADP+ + H2O <=> (2S,4S)-4-Hydroxy-2,3,4,5-tetrahydrodipicolinate + NADPH + H+ (R04199, EC 1.17.1.8). Catalysed by 4-hydroxy-tetrahydrodipicolinate reductase: dapB.

Other genes on the map
- asd (MLP_48150): aspartate-semialdehyde dehydrogenase [K00133; EC 1.2.1.11]

This pathway is Monobactam biosynthesis - Microlunatus phosphovorus.
KEGG pathway mph00261
Class: Metabolism > Biosynthesis of other secondary metabolites
